Prr32
Organism: Mus musculus (translated from human by orthology)
Evidence: text mining, prediction, high-throughput screens or automatic expansion of pathway diagrams; not curated as such by hand
Identifier: A2AFE9
Protein name: Proline-rich protein 32

Text-mined or predicted regulation:
Transcription factors without a cited paper, each regulates transcription of Prr32: Ctcf, Egr1, Foxa1, Gata3, Sox2, Stat1, Tp53 [PAZAR, DoRothEA confidence D]